Organism: Athene cunicularia. Proteins placed by automatic annotation (unreviewed entries).

Sub-pathway: acetoacetate and fumarate from L-phenylalanine
Step 1 of 6: phenylalanine 4-monooxygenase (EC 1.14.16.1). Genes: PAH (A0A663LNN7)
  (6R)-L-erythro-5,6,7,8-tetrahydrobiopterin + L-phenylalanine + O2 = (4aS,6R)-4a-hydroxy-L-erythro-5,6,7,8-tetrahydrobiopterin + L-tyrosine [RHEA:20273]
Step 2 of 6: tyrosine transaminase (EC 2.6.1.5); aromatic-amino-acid transaminase (EC 2.6.1.57). Genes: TAT (A0A663MVD1)
  L-tyrosine + 2-oxoglutarate = 3-(4-hydroxyphenyl)pyruvate + L-glutamate [RHEA:15093]
Step 4 of 6: homogentisate 1,2-dioxygenase (EC 1.13.11.5). Genes: HGD (A0A663LM67)
  homogentisate + O2 = 4-maleylacetoacetate + H(+) [RHEA:15449]
Step 5 of 6: maleylacetoacetate isomerase (EC 5.2.1.2); glutathione transferase (EC 2.5.1.18). Genes: GSTZ1 (A0A663MBF5)
  4-maleylacetoacetate = 4-fumarylacetoacetate [RHEA:14817]
  RX + glutathione = an S-substituted glutathione + a halide anion + H(+) [RHEA:16437]
Step 6 of 6: fumarylacetoacetase (EC 3.7.1.2). Genes: FAH (A0A663N5X8)
  4-fumarylacetoacetate + H2O = acetoacetate + fumarate + H(+) [RHEA:10244]

Pathway: L-phenylalanine degradation (amino-acid degradation) in Athene cunicularia.
